L-valine biosynthesis in Agromyces aureus

Class: Amino-acid biosynthesis. Proteins placed by automatic annotation (unreviewed entries).

Sub-pathway: L-valine from pyruvate
Step 1 of 4: acetolactate synthase (EC 2.2.1.6). Genes: ATC03_08035 (A0A191WEL5), ATC03_08040 (A0A191WEP8)
  2 pyruvate + H(+) = (2S)-2-acetolactate + CO2 [RHEA:25249]
Step 2 of 4: ketol-acid reductoisomerase (NADP(+)) (EC 1.1.1.86); ketol-acid reductoisomerase [NAD(P)(+)] (EC 1.1.1.383). Genes: ilvC (ATC03_08045, A0A191WEQ9)
  (2R)-2,3-dihydroxy-3-methylbutanoate + NADP(+) = (2S)-2-acetolactate + NADPH + H(+) [RHEA:22068]
  (2R,3R)-2,3-dihydroxy-3-methylpentanoate + NADP(+) = (S)-2-ethyl-2-hydroxy-3-oxobutanoate + NADPH + H(+) [RHEA:13493]
Step 3 of 4: dihydroxy-acid dehydratase (EC 4.2.1.9). Genes: ilvD (ATC03_08030, A0A191WEG9)
  (2R,3R)-2,3-dihydroxy-3-methylpentanoate = (S)-3-methyl-2-oxopentanoate + H2O [RHEA:27694]
  (2R)-2,3-dihydroxy-3-methylbutanoate = 3-methyl-2-oxobutanoate + H2O [RHEA:24809]
Step 4 of 4: branched-chain-amino-acid transaminase (EC 2.6.1.42). Genes: ATC03_08120 (A0A191WES5)
  L-leucine + 2-oxoglutarate = 4-methyl-2-oxopentanoate + L-glutamate [RHEA:18321]
  L-valine + 2-oxoglutarate = 3-methyl-2-oxobutanoate + L-glutamate [RHEA:24813]
  L-isoleucine + 2-oxoglutarate = (S)-3-methyl-2-oxopentanoate + L-glutamate [RHEA:24801]
